MapMan bin: Carbohydrate metabolism > nucleotide sugar biosynthesis > GDP-L-fucose biosynthesis > de novo biosynthesis
Species: Lolium perenne
Database: MapMan bin assignment (PLAZA 5.0)
Identifier: 3.13.2.1
Parent bin: Carbohydrate metabolism > nucleotide sugar biosynthesis > GDP-L-fucose biosynthesis
Child terms with annotated genes: Carbohydrate metabolism > nucleotide sugar biosynthesis > GDP-L-fucose biosynthesis > de novo biosynthesis > GDP-D-mannose 4,6-dehydratase (MUR1) (2); Carbohydrate metabolism > nucleotide sugar biosynthesis > GDP-L-fucose biosynthesis > de novo biosynthesis > GDP-L-fucose synthase (1)

Carbohydrate metabolism > nucleotide sugar biosynthesis > GDP-L-fucose biosynthesis > de novo biosynthesis > GDP-D-mannose 4,6-dehydratase (MUR1) (2):
- V3.Lp_chr7_0.1G720
- V3.Lp_chr7_0.1G722

Carbohydrate metabolism > nucleotide sugar biosynthesis > GDP-L-fucose biosynthesis > de novo biosynthesis > GDP-L-fucose synthase (1):
- V3.Lp_chr7_0.1G11828
